Removal of superoxide radicals

Organism: Capsella rubella
Source: Plant Reactome R-CRU-1119403

Inferred computationally, by protein orthology, from the curated rice pathway; names of forms and residue numbers follow that pathway's proteins.

Part of: Reactive oxygen species (ROS) homeostasis

Steps (the source gives no order):

(1) Superoxide dismutase cytosol
Equation: H+ + O2.- => O2 + H2O2
Takes place in: cytosol
Catalyst: Carubv10024021m, superoxide dismutase copper chaperone activity
Where:
  O2.- = superoxide
Follows, from another pathway: RBOHs generate superoxide from oxygen in plasma membrane (in Generation of superoxide radicals)

(2) Superoxide dismutase mt
Equation: H+ + O2.- => O2 + H2O2
Takes place in: mitochondrial matrix
Catalyst: Homologues of superoxide dismutase [mitochondrion]
Where:
  Homologues of superoxide dismutase = any of Carubv10017945m, Carubv10014545m
Follows, from another pathway: RBOHs generate superoxide from oxygen during respiration in the mitochondria (in Generation of superoxide radicals)

(3) Superoxide dismutase plastid
Equation: 2 H+ [plastid stroma] + O2.- [plastid stroma] => H2O2 [plastid stroma] + O2 [plastid]
Catalyst: SOD/SODCC [plastid], superoxide dismutase activity (EC 1.15.1.1)
Where:
  SOD/SODCC = any of Homologues of superoxide dismutase, Carubv10024021m
Follows, from another pathway: RBOH generate superoxide from oxygen in plastid (in Generation of superoxide radicals)
Leads on, in another pathway, to: Removal of superoxide radicals

Members (5): Carubv10005448m, Carubv10014545m, Carubv10017945m, Carubv10024021m, Carubv10026846m